Organism: Spirodela polyrhiza
Source: MapMan bin assignment (PLAZA 5.0)

Genes assigned to this bin (2):
- Spipo21G0028700
- Spipo1G0086800

MapMan bin: Protein homeostasis > proteolysis > cysteine-type peptidase activities > C13-class asparaginyl endopeptidase (Legumain)
Identifier: 19.4.1.3
Parent bin: Protein homeostasis > proteolysis > cysteine-type peptidase activities
